A KEGG organism pathway
Organism: Ictalurus punctatus (channel catfish) (Eukaryotes > Animals > Fishes > Siluriformes)
The steps and any description are KEGG's general ones. This genome's genes are matched to them by orthology.

Reaction sequence 1
Step 1: L-Glutamate => gamma-L-Glutamyl-L-cysteine. ATP + L-Glutamate + L-Cysteine <=> ADP + Orthophosphate + gamma-L-Glutamyl-L-cysteine (R00894, EC 6.3.2.2). Catalysed by glutamate---cysteine ligase catalytic subunit: gclc (108263259); glutamate---cysteine ligase regulatory subunit: gclm (108265874).
Step 2: gamma-L-Glutamyl-L-cysteine => Glutathione. ATP + gamma-L-Glutamyl-L-cysteine + Glycine <=> ADP + Orthophosphate + Glutathione (R00497, EC 6.3.2.3). Catalysed by glutathione synthase: gss (100304756).

Further reactions
  gamma-L-Glutamyl-L-cysteine => L-Cysteine + 5-Oxoproline. gamma-L-Glutamyl-L-cysteine <=> 5-Oxoproline + L-Cysteine (R02743, EC 4.3.2.9). Catalysed by gamma-glutamylcyclotransferase: ggctb (100528263), ggcta (108256920).
  5-Oxoproline => L-Glutamate. ATP + 5-Oxoproline + 2 H2O <=> ADP + Orthophosphate + L-Glutamate (R00251, EC 3.5.2.9). Catalysed by 5-oxoprolinase (ATP-hydrolysing): oplah (108273810).
  Glutathione => Glutathione disulfide. Hydrogen peroxide + 2 Glutathione <=> Glutathione disulfide + 2 H2O (R00274, EC 1.11.1.9). Catalysed by glutathione peroxidase: gpx9 (108273566), gpx1a (108255192), gpx8 (108264935), gpx2 (108269632), gpx1b (100528471), gpx7 (108276007), gpx3 (108274952).
  Glutathione => Cys-Gly + L-Glutamate. Glutathione + H2O <=> Cys-Gly + L-Glutamate (R00494, EC 3.4.19.13). Catalysed by gamma-glutamyltranspeptidase / glutathione hydrolase: si:ch73-337l15.2 (108256064), 108271171, 108275887; gamma-glutamyltranspeptidase / glutathione hydrolase / leukotriene-C4 hydrolase: ggt1b (108277203), ggt5b (108277204), 108257088, 108264900, 108264903, ggt1a (108264906), ggt5a (108264907).
  Cys-Gly => Glycine + L-Cysteine. Cys-Gly + H2O <=> L-Cysteine + Glycine (R00899, EC 3.4.11.1, 3.4.11.2). Catalysed by leucyl aminopeptidase: zgc:152830 (108265345); aminopeptidase N: anpepb.1 (108268649), anpeplb (108264419), 101154672; cytosol aminopeptidase: lap3 (108260796).
  Glutathione + L-Amino acid => (5-L-Glutamyl)-L-amino acid + Cys-Gly. Glutathione + L-Amino acid <=> Cys-Gly + (5-L-Glutamyl)-L-amino acid (R01262, EC 2.3.2.2). Catalysed by gamma-glutamyltranspeptidase / glutathione hydrolase: si:ch73-337l15.2, 108271171, 108275887; gamma-glutamyltranspeptidase / glutathione hydrolase / leukotriene-C4 hydrolase: ggt1b, ggt5b, 108257088, 108264900, 108264903, ggt1a, ggt5a.
  (5-L-Glutamyl)-L-amino acid <=> 5-Oxoproline + L-Amino acid (R03749, EC 4.3.2.9). Catalysed by gamma-glutamylcyclotransferase: ggctb, ggcta.
  Glutathione => Glutathione disulfide. Insulin + 2 Glutathione <=> Reduced insulin + Glutathione disulfide (R02824, EC 1.8.4.2). Catalysed by protein-disulfide reductase (glutathione): txndc12 (108267860).
  Glutathione => Glutathione disulfide. Lipid hydroperoxide + 2 Glutathione <=> Lipid + Glutathione disulfide + 2 H2O (R03167, EC 1.11.1.12). Catalysed by phospholipid-hydroperoxide glutathione peroxidase: gpx4b (100528418).
  RX + Glutathione => R-S-Glutathione. RX + Glutathione <=> Halide + R-S-Glutathione (R03522, EC 2.5.1.18). Catalysed by glutathione S-transferase: mgst3b (108263214), gsto1 (108263647), mgst3a (100528993), gstr (108274859), gstt1b (100528347), gsta.1 (100528338), 108279760, gstt2 (108255823), 108265745; glutathione S-transferase kappa 1: gstk1 (100528083), 108264329, 124629198; glutathione S-transferase P: 108275325; glutathione transferase: lancl1 (108258658).
  R-S-Glutathione => R-S-Cysteinylglycine + L-Glutamate. R-S-Glutathione + H2O <=> R-S-Cysteinylglycine + L-Glutamate (R03916, EC 2.3.2.2). Catalysed by gamma-glutamyltranspeptidase / glutathione hydrolase: si:ch73-337l15.2, 108271171, 108275887; gamma-glutamyltranspeptidase / glutathione hydrolase / leukotriene-C4 hydrolase: ggt1b, ggt5b, 108257088, 108264900, 108264903, ggt1a, ggt5a.
  R-S-Cysteinylglycine => S-Substituted L-cysteine + Glycine. R-S-Cysteinylglycine + H2O <=> S-Substituted L-cysteine + Glycine (R04951, EC 3.4.11.1, 3.4.11.2). Catalysed by leucyl aminopeptidase: zgc:152830; aminopeptidase N: anpepb.1, anpeplb, 101154672; cytosol aminopeptidase: lap3.
  S-Substituted L-cysteine + Acetyl-CoA => S-Substituted N-acetyl-L-cysteine. Acetyl-CoA + S-Substituted L-cysteine <=> CoA + S-Substituted N-acetyl-L-cysteine (R04950, EC 2.3.1.80). Catalysed by N-acetyltransferase 8: nat8l2 (108271756), cmlo (100528621).
  Glutathione => Glutathione disulfide. Protein dithiol + Glutathione disulfide <=> Protein disulfide + 2 Glutathione (R03915, EC 1.8.4.2). Catalysed by protein-disulfide reductase (glutathione): txndc12.
  Glutathione <=> Cys-Gly + 5-Oxoproline (R11861, EC 4.3.2.7). Catalysed by glutathione-specific gamma-glutamylcyclotransferase: chac2 (108274129), chac1 (108263429).
  Glutathione => Glutathione disulfide. 2 Glutathione + ROOH <=> Glutathione disulfide + H2O + ROH (R12578, EC 1.11.1.27). Catalysed by peroxiredoxin 6: 108267850, prdx6 (100304983).
  Spermidine => Spermine. S-Adenosylmethioninamine + Spermidine <=> 5'-Methylthioadenosine + Spermine (R02869, EC 2.5.1.22). Catalysed by spermine synthase: sms (108279239).
  Tryparedoxin => Tryparedoxin disulfide. 2'-Deoxyribonucleoside diphosphate + Tryparedoxin disulfide + H2O <=> Ribonucleoside diphosphate + Tryparedoxin (R08363, EC 1.17.4.1). Catalysed by ribonucleoside-diphosphate reductase subunit M1: rrm1 (108279224); ribonucleoside-diphosphate reductase subunit M2: rrm2b (108256937), 100304963.
  Trypanothione => Trypanothione disulfide. 2'-Deoxyribonucleoside diphosphate + Trypanothione disulfide + H2O <=> Ribonucleoside diphosphate + Trypanothione (R08364, EC 1.17.4.1). Catalysed by ribonucleoside-diphosphate reductase subunit M1: rrm1; ribonucleoside-diphosphate reductase subunit M2: rrm2b, 100304963.
  NADP+ => NADPH. Isocitrate + NADP+ <=> 2-Oxoglutarate + CO2 + NADPH + H+ (R00267, EC 1.1.1.42). Catalysed by isocitrate dehydrogenase: idh1 (108266818), idh2 (100304677).
  NADP+ => NADPH. 6-Phospho-D-gluconate + NADP+ <=> D-Ribulose 5-phosphate + CO2 + NADPH + H+ (R01528, EC 1.1.1.44). Catalysed by 6-phosphogluconate dehydrogenase: pgd (108276249).
  NADP+ => NADPH. beta-D-Glucose 6-phosphate + NADP+ <=> D-Glucono-1,5-lactone 6-phosphate + NADPH + H+ (R02736, EC 1.1.1.363, 1.1.1.49). Catalysed by glucose-6-phosphate 1-dehydrogenase: 108276043, g6pd (108276145).
  L-Ornithine => Putrescine. L-Ornithine <=> Putrescine + CO2 (R00670, EC 4.1.1.17). Catalysed by ornithine decarboxylase: 108269971, 108269975.
  Putrescine => Spermidine. S-Adenosylmethioninamine + Putrescine <=> 5'-Methylthioadenosine + Spermidine (R01920, EC 2.5.1.16). Catalysed by spermidine synthase: srm (108276454).
  Cadaverine => Aminopropylcadaverine. S-Adenosylmethioninamine + Cadaverine <=> 5'-Methylthioadenosine + Aminopropylcadaverine (R08359, EC 2.5.1.16). Catalysed by spermidine synthase: srm.

Compounds on the reference map, across all species
NADPH; NADP+; Acetyl-CoA; L-Glutamate; Glycine; Glutathione; Ascorbate; L-Ornithine; L-Cysteine; Glutathione disulfide; Putrescine; L-Amino acid; Spermidine; gamma-L-Glutamyl-L-cysteine; Spermine; RX; Cys-Gly; Cadaverine; 5-Oxoproline; Trypanothione; R-S-Glutathione; Trypanothione disulfide; Bis-gamma-glutamylcystine; (5-L-Glutamyl)-L-amino acid; Dehydroascorbate; S-Substituted L-cysteine; S-Substituted N-acetyl-L-cysteine; R-S-Cysteinylglycine; Glutathionylspermidine; Glutathionylspermine; Bis(glutathionyl)spermine; Bis(glutathionyl)spermine disulfide; Aminopropylcadaverine; Glutathionylaminopropylcadaverine; Homotrypanothione; Homotrypanothione disulfide; Tryparedoxin; Tryparedoxin disulfide

This pathway is Glutathione metabolism - Ictalurus punctatus (channel catfish).
KEGG pathway ipu00480
Class: Metabolism > Metabolism of other amino acids

Modules complete in this genome
  Glutathione biosynthesis, glutamate => glutathione (M00118)

Related pathways
  Arginine biosynthesis; Alanine, aspartate and glutamate metabolism; Cysteine and methionine metabolism; Taurine and hypotaurine metabolism
